Pyruvate fermentation to lactate in Eubacterium barkeri

Class: Fermentation. Proteins placed by automatic annotation (unreviewed entries).

Sub-pathway: (S)-lactate from pyruvate
Step 1 of 1: L-lactate dehydrogenase (EC 1.1.1.27). Genes: ldh (SAMN04488579_10975, A0A1H3F7Z4)
  (S)-lactate + NAD(+) = pyruvate + NADH + H(+) [RHEA:23444]
